# Quorum sensing - Mycobacterium cookii
KEGG pathway mcoo02024
Organism: Mycobacterium cookii (Prokaryotes > Bacteria > Actinomycetota > Mycobacterium)
Derived from the reference map by orthology, which does not show that the pathway is active here.
Class: Cellular Processes > Cellular community - prokaryotes

Quorum sensing (QS) is a regulatory system that allows bacteria to share information about cell density and adjust gene expression accordingly. All QS bacteria produce and release chemical signal molecules called autoinducers (AIs) that increase in concentration as a function of cell density. The most commonly studied AIs belong to one of the following three categories: acylated homoserine lactones, also referred to as AI-1, used by Gram-negative bacteria; peptide signals, used by Gram-positive bacteria; and AI-2, used by both Gram-negative and Gram-positive bacteria. QS can be divided into at least 4 steps: production of AIs by the bacterial cell; release of AIs, either actively or passively, into the surrounding environment; recognition of AIs by specific receptors; and leading to changes in gene regulation once they exceed a threshold concentration. The processes controlled by QS include virulence, competence, conjugation, antibiotic production, motility, sporulation, and biofilm formation.

[Genes]
  trpE (MCOO_06180): anthranilate synthase component 1 [K01657; EC 4.1.3.27]
  aroG (MCOO_11840): phospho-2-dehydro-3-deoxyheptonate aldolase [K01626; EC 2.5.1.54]
  kdpE (MCOO_21020): DNA-binding response regulator [K07667]
  gadB (MCOO_43060): glutamate decarboxylase [K01580; EC 4.1.1.15]
  MCOO_43270: hypothetical protein [K01999]
  MCOO_47340: hypothetical protein [K20276]
  fadD15 (MCOO_11930): long-chain-fatty-acid--CoA ligase FadD15 [K01897; EC 6.2.1.3]
  MCOO_19290: AMP-dependent synthetase [K01897; EC 6.2.1.3]
  MCOO_24760: acyl-CoA synthetase [K01897; EC 6.2.1.3]
  MCOO_33600: AMP-dependent synthetase [K01897; EC 6.2.1.3]
  fadD (MCOO_45080): long-chain-fatty-acid--CoA ligase [K01897; EC 6.2.1.3]
  MCOO_47020: AMP-dependent ligase [K01897; EC 6.2.1.3]
  MCOO_47080: hypothetical protein [K01897; EC 6.2.1.3]
  MCOO_28310: Crp/Fnr family transcriptional regulator [K10914]
  ribD_2 (MCOO_04580): bifunctional diaminohydroxyphosphoribosylaminopyrimidine deaminase/5-amino-6-(5-phosphoribosylamino)uracil reductase [K11752; EC 3.5.4.26, 1.1.1.193]
  MCOO_06390: hypothetical protein [K09936]
  dppA (MCOO_28200): peptide ABC transporter substrate-binding protein [K15580]
  dppB (MCOO_28190): peptide ABC transporter [K15581]
  dppC (MCOO_28180): peptide ABC transporter permease [K15582]
  dppD (MCOO_28170): peptide ABC transporter ATP-binding protein [K10823, K15583]
  MCOO_03530: putative lipoprotein [K02035]
  MCOO_31500: membrane protein insertase YidC [K03217]
  secE (MCOO_41290): protein translocase subunit SecE [K03073]
  secG (MCOO_04840): preprotein translocase subunit SecG [K03075]
  secY (MCOO_42270): protein translocase subunit SecY [K03076]
  MCOO_03500: hypothetical protein [K03210]
  secA2 (MCOO_08860): protein translocase subunit SecA 2 [K03070; EC 7.4.2.8]
  secA1 (MCOO_44860): protein translocase subunit SecA 1 [K03070; EC 7.4.2.8]
  MCOO_00130: hypothetical protein [K03110]
  MCOO_00140: hypothetical protein [K03110]
  ftsY (MCOO_49820): signal recognition particle receptor FtsY [K03110]
  ffh_1 (MCOO_00210): signal recognition particle protein [K03106; EC 3.6.5.4]
  ffh_2 (MCOO_49880): signal recognition particle protein [K03106; EC 3.6.5.4]

[Compounds on the reference map, across all species]
Oxygen; Orthophosphate; Sulfate; Succinate semialdehyde; 4-Aminobutanoate; L-Noradrenaline; L-Adrenaline; L-Fucose; N-Butyryl-L-homoserine lactone; N-(3-Oxooctanoyl)homoserine lactone; N-Heptanoylhomoserine lactone; N-(3-Hydroxy-7-cis-tetradecenoyl)homoserine lactone; 2-Heptyl-3-hydroxy-quinolone; AI-2; 3',5'-Cyclic diGMP; CAI-1; N-Acyl-L-homoserine lactone; cis-11-Methyl-2-dodecenoic acid; 2-Heptyl-4(1H)-quinolone; N-(4-Coumaroyl)-L-homoserine lactone; (4S)-4-Hydroxy-5-phosphooxypentane-2,3-dione; N-(3-Hydroxybutanoyl)-L-homoserine lactone; N-Hexanoyl-L-homoserine lactone; N-(3-Oxohexanoyl)-L-homoserine lactone; N-Octanoyl-L-homoserine lactone; N-3-Hydroxyoctanoyl-L-homoserine lactone; N-3-Oxo-dodecanoyl-L-homoserine lactone; cis-2-Dodecenoic acid; AIP-1; CSP; CSP; Blp; SHP2; SHP3; cCF10; iCF10; cAD1; iAD1; ComX pheromone; PhrA pentapeptide; PhrC pentapeptide; PhrE pentapeptide; PhrF pentapeptide; PhrG pentapeptide; PhrH pentapeptide; PhrK pentapeptide; NprX peptide; PapR peptide; AIP-2; AIP-3; AIP-4; AgrD peptide; AgrD1 peptide; GBAP; R-THMF
